# Acarbose and validamycin biosynthesis - Epidermidibacterium keratini
KEGG pathway eke00525
Organism: Epidermidibacterium keratini (Prokaryotes > Bacteria > Actinomycetota > Epidermidibacterium)
Genes are placed on KEGG's reference pathway by orthology. The organism may not use every step.
Class: Metabolism > Biosynthesis of other secondary metabolites

## Reactions
D-Glucose 1-phosphate => dTDP-glucose. dTTP + D-Glucose 1-phosphate <=> Diphosphate + dTDP-glucose (R02328, EC 2.7.7.24). Catalysed by glucose-1-phosphate thymidylyltransferase: rfbA (EK0264_05165).
dTDP-glucose => dTDP-4-oxo-6-deoxy-D-glucose. dTDP-glucose <=> dTDP-4-oxo-6-deoxy-D-glucose + H2O (R06513, EC 4.2.1.46). Catalysed by dTDP-glucose 4,6-dehydratase: rfbB (EK0264_05985), EK0264_08915.
